Lysine biosynthesis - Acidithiobacillus sp. YTS05
KEGG pathway aciy00300
Organism: Acidithiobacillus sp. YTS05 (Prokaryotes > Bacteria > other Pseudomonadota > Acidithiobacillus)
The steps and any description are KEGG's general ones. This genome's genes are matched to them by orthology.
Class: Metabolism > Amino acid metabolism

Lysine biosynthesis, succinyl-DAP pathway, aspartate => lysine (module M00016, complete in this genome):
(1) L-Aspartate => 4-Phospho-L-aspartate. ATP + L-Aspartate <=> ADP + 4-Phospho-L-aspartate (R00480, EC 2.7.2.4). Catalysed by aspartate kinase: MQE22_10120.
(2) 4-Phospho-L-aspartate => L-Aspartate 4-semialdehyde. L-Aspartate 4-semialdehyde + Orthophosphate + NADP+ <=> 4-Phospho-L-aspartate + NADPH + H+ (R02291, EC 1.2.1.11). Catalysed by aspartate-semialdehyde dehydrogenase: MQE22_07730.
(3) L-Aspartate 4-semialdehyde => (2S,4S)-4-Hydroxy-2,3,4,5-tetrahydrodipicolinate. L-Aspartate 4-semialdehyde + Pyruvate <=> (2S,4S)-4-Hydroxy-2,3,4,5-tetrahydrodipicolinate + H2O (R10147, EC 4.3.3.7). Catalysed by 4-hydroxy-tetrahydrodipicolinate synthase: dapA (MQE22_07890).
(4) (2S,4S)-4-Hydroxy-2,3,4,5-tetrahydrodipicolinate => 2,3,4,5-Tetrahydrodipicolinate. 2,3,4,5-Tetrahydrodipicolinate + NAD+ + H2O <=> (2S,4S)-4-Hydroxy-2,3,4,5-tetrahydrodipicolinate + NADH + H+ (R04198, EC 1.17.1.8). Catalysed by 4-hydroxy-tetrahydrodipicolinate reductase: dapB (MQE22_10385). Alternatively: 2,3,4,5-Tetrahydrodipicolinate + NADP+ + H2O <=> (2S,4S)-4-Hydroxy-2,3,4,5-tetrahydrodipicolinate + NADPH + H+ (R04199, EC 1.17.1.8). Catalysed by 4-hydroxy-tetrahydrodipicolinate reductase: dapB.
(5) 2,3,4,5-Tetrahydrodipicolinate => N-Succinyl-2-L-amino-6-oxoheptanedioate. Succinyl-CoA + 2,3,4,5-Tetrahydrodipicolinate + H2O <=> CoA + N-Succinyl-2-L-amino-6-oxoheptanedioate (R04365, EC 2.3.1.117). Catalysed by 2,3,4,5-tetrahydropyridine-2,6-dicarboxylate N-succinyltransferase: dapD (MQE22_06765).
(6) N-Succinyl-2-L-amino-6-oxoheptanedioate <=> N-Succinyl-LL-2,6-diaminoheptanedioate. N-Succinyl-LL-2,6-diaminoheptanedioate + 2-Oxoglutarate <=> N-Succinyl-2-L-amino-6-oxoheptanedioate + L-Glutamate (R04475, EC 2.6.1.17). Catalysed by acetylornithine/N-succinyldiaminopimelate aminotransferase: MQE22_10125; N-succinyldiaminopimelate aminotransferase: dapC (MQE22_06760).
(7) N-Succinyl-LL-2,6-diaminoheptanedioate => LL-2,6-Diaminoheptanedioate. N-Succinyl-LL-2,6-diaminoheptanedioate + H2O <=> Succinate + LL-2,6-Diaminoheptanedioate (R02734, EC 3.5.1.18). Catalysed by succinyl-diaminopimelate desuccinylase: dapE (MQE22_06770).
(8) LL-2,6-Diaminoheptanedioate <=> meso-2,6-Diaminoheptanedioate (R02735, EC 5.1.1.7). Catalysed by diaminopimelate epimerase: dapF (MQE22_00830).
(9) meso-2,6-Diaminoheptanedioate => L-Lysine. meso-2,6-Diaminoheptanedioate <=> L-Lysine + CO2 (R00451, EC 4.1.1.20). Catalysed by diaminopimelate decarboxylase: lysA (MQE22_12625).

Further reactions:
* meso-2,6-Diaminoheptanedioate => UDP-N-acetylmuramoyl-L-alanyl-gamma-D-glutamyl-meso-2,6-diaminopimelate. ATP + UDP-N-acetylmuramoyl-L-alanyl-D-glutamate + meso-2,6-Diaminoheptanedioate <=> ADP + Orthophosphate + UDP-N-acetylmuramoyl-L-alanyl-gamma-D-glutamyl-meso-2,6-diaminopimelate (R02788, EC 6.3.2.13). Catalysed by UDP-N-acetylmuramoyl-L-alanyl-D-glutamate--2,6-diaminopimelate ligase: MQE22_11480.
* UDP-N-acetylmuramoyl-L-alanyl-gamma-D-glutamyl-meso-2,6-diaminopimelate => UDP-N-acetylmuramoyl-L-alanyl-D-glutamyl-6-carboxy-L-lysyl-D-alanyl-D-alanine. ATP + UDP-N-acetylmuramoyl-L-alanyl-gamma-D-glutamyl-meso-2,6-diaminopimelate + D-Alanyl-D-alanine <=> ADP + Orthophosphate + UDP-N-acetylmuramoyl-L-alanyl-D-glutamyl-6-carboxy-L-lysyl-D-alanyl-D-alanine (R04617, EC 6.3.2.10). Catalysed by UDP-N-acetylmuramoyl-tripeptide--D-alanyl-D-alanine ligase: MQE22_11485.
* L-Homoserine <=> L-Aspartate 4-semialdehyde. L-Homoserine + NAD+ <=> L-Aspartate 4-semialdehyde + NADH + H+ (R01773, EC 1.1.1.3). Catalysed by homoserine dehydrogenase: MQE22_01055.
* L-Homoserine <=> L-Aspartate 4-semialdehyde. L-Homoserine + NADP+ <=> L-Aspartate 4-semialdehyde + NADPH + H+ (R01775, EC 1.1.1.3). Catalysed by homoserine dehydrogenase: MQE22_01055.

Modules complete in this genome:
* Lysine biosynthesis, succinyl-DAP pathway, aspartate => lysine (M00016)
